MapMan bin: RNA processing > RNA 3'-end processing > snRNA maturation > DSP snRNA processing complex > component DSP3/SIEL
Species: Davidia involucrata
Database: MapMan bin assignment (PLAZA 5.0)
Identifier: 16.3.2.1.3
Parent bin: RNA processing > RNA 3'-end processing > snRNA maturation > DSP snRNA processing complex

Genes assigned to this bin (2):
- Dinv12170
- Dinv12171
